Protein modification > phosphorylation > CMGC protein kinase superfamily > protein kinase (DYRK)
Setaria italica, MapMan bin assignment (PLAZA 5.0)

Identifier: 18.4.3.3
Parent bin: Protein modification > phosphorylation > CMGC protein kinase superfamily

Genes assigned to this bin (7):
- Seita.9G114000
- Seita.7G226200
- Seita.3G211800
- Seita.9G120400
- Seita.1G287700
- Seita.5G369600
- Seita.3G409300
